16bestgem Ectocarpus fasciculatus MALE: naringenin biosynthesis (engineered)
Organism: Ectocarpus fasciculatus
3 reactions and 9 genes.

- 4-coumarate + coenzyme A + ATP -> (E)-4-coumaroyl-CoA + AMP + diphosphate in the cytosol. 4-Coumarate:CoA ligase (AMP-forming), encoded by E_fasciculatus_M_contig29_9552_1.
- 3 H+ + 3 malonyl-CoA + (E)-4-coumaroyl-CoA -> naringenin chalcone + 3 CO2 + 4 coenzyme A in the cytosol. rxn01178, encoded by (E_fasciculatus_M_contig59_15203_1) or (E_fasciculatus_M_contig64_15902_1) or (E_fasciculatus_M_contig307_10334_1) or (E_fasciculatus_M_contig59_15203_1 and E_fasciculatus_M_contig307_10334_1 and E_fasciculatus_M_contig64_15902_1).
- naringenin chalcone -> (2S)-naringenin in the cytosol. Naringenin chalcone isomerase, encoded by (E_fasciculatus_M_contig14_3372_1) or (E_fasciculatus_M_contig14_3373_1) or (E_fasciculatus_M_contig14_3371_1) or (E_fasciculatus_M_contig74_17127_1) or (E_fasciculatus_M_contig7_16707_1) or (E_fasciculatus_M_contig14_3373_1 and E_fasciculatus_M_contig14_3372_1).